Polypeptide chain elongation in Pseudomonas xionganensis

Class: Protein biosynthesis. Proteins placed by automatic annotation (unreviewed entries).

Other members. Genes: efp (GJV18_10855, A0A6I4KSZ8)
